Propanoate degradation in Vibrio chagasii

Class: Organic acid metabolism. Proteins placed by automatic annotation (unreviewed entries).

Member: aconitate hydratase (EC 4.2.1.3); 2-methylisocitrate dehydratase (EC 4.2.1.99). Genes: BTO10_18990 (A0A2S7VIG0)
  citrate = D-threo-isocitrate [RHEA:10336]
  (2S,3R)-3-hydroxybutane-1,2,3-tricarboxylate = 2-methyl-cis-aconitate + H2O [RHEA:17941]
Member: methylisocitrate lyase (EC 4.1.3.30). Genes: prpB (BTO10_13360, A0A2S7VE50)
  (2S,3R)-3-hydroxybutane-1,2,3-tricarboxylate = pyruvate + succinate [RHEA:16809]
